hopanoid biosynthesis (bacteria) in Laminaria digitata
Subsystem of phaeogem Laminaria digitata MALE, a genome-scale metabolic model of Laminaria digitata. It holds 5 reactions and 8 genes.

1. Farnesyl-diphosphate:farnesyl-diphosphate farnesyltransferase (RXN-12263)
   2 (2E,6E)-farnesyl diphosphate => presqualene diphosphate + diphosphate  (cytosol)
   Genes: (L_digitata_M_contig72582_1_1) or (L_digitata_M_contig111619_2_1)

2. RXN-17129
   presqualene diphosphate + H2O => diphosphate + hydroxysqualene  (cytosol)
   Genes: L_digitata_M_contig72582_1_1

3. RXN-17128
   hydroxysqualene + FADH2 => squalene + FAD + H2O + H+  (cytosol)
   Genes: (L_digitata_M_contig90896_2_1) or (L_digitata_M_contig104323_1_1 and L_digitata_M_contig134218_1_1)

4. squalene mutase (cyclizing) (5.4.99.17-RXN)
   squalene => hop-22(29)-ene  (cytosol)
   Genes: (L_digitata_M_contig23681_1_1 and L_digitata_M_contig43104_1_2) or (L_digitata_M_contig60183_1_1)

5. squalene mutase (cyclizing) (RXN-4961)
   squalene + H2O => hopan-22-ol  (cytosol)
   Genes: (L_digitata_M_contig23681_1_1 and L_digitata_M_contig43104_1_2) or (L_digitata_M_contig60183_1_1)

Genes: L_digitata_M_contig23681_1_1, L_digitata_M_contig43104_1_2, L_digitata_M_contig60183_1_1, L_digitata_M_contig72582_1_1, L_digitata_M_contig111619_2_1, L_digitata_M_contig90896_2_1, L_digitata_M_contig104323_1_1, L_digitata_M_contig134218_1_1